beta-Alanine metabolism - Dyadobacter fermentans
KEGG pathway dfe00410
Organism: Dyadobacter fermentans (Prokaryotes > Bacteria > Bacteroidota > Dyadobacter)
Projected from a reference pathway through KEGG orthologs, so not all of it need apply to this organism.
Class: Metabolism > Metabolism of other amino acids

## Reactions
3-Oxopropanoate => Acetyl-CoA. 3-Oxopropanoate + CoA + NAD+ <=> Acetyl-CoA + CO2 + NADH + H+ (R00705, EC 1.2.1.18, 1.2.1.27). Catalysed by malonate-semialdehyde dehydrogenase (acetylating) / methylmalonate-semialdehyde dehydrogenase: Dfer_5699.
3-Oxopropanoate => Acetyl-CoA. 3-Oxopropanoate + CoA + NADP+ <=> Acetyl-CoA + CO2 + NADPH + H+ (R00706, EC 1.2.1.18). Catalysed by malonate-semialdehyde dehydrogenase (acetylating) / methylmalonate-semialdehyde dehydrogenase: Dfer_5699.
beta-Alanine => Pantothenate. ATP + (R)-Pantoate + beta-Alanine <=> AMP + Diphosphate + Pantothenate (R02473, EC 6.3.2.1). Catalysed by pantoate--beta-alanine ligase: Dfer_4557.
L-Aspartate => beta-Alanine. L-Aspartate <=> beta-Alanine + CO2 (R00489, EC 4.1.1.11). Catalysed by aspartate 1-decarboxylase: Dfer_4555.
